Pathway: ataxia telangiectasia-mutated (ATM) signaling pathway
Species: Heterocephalus glaber
Database: Rat Genome Database Pathway Ontology annotations
Description: The ataxia telangiectasia-mutated (ATM) serine/threonine kinase mediated signaling plays a major role in the response to DNA double strand breaks (DSB). Following lesion sensing by the MRN complex, ATM gets activated. Active ATM phosphorylates itself and targets resulting in triggering of  DNA repair, cell cycle checkpoint and signaling pathways. While ATM signaling is best documented for its role in DSB responses, evidence accumulates that it functions in a range of other, DNA damage unrelated, responses.
Identifier: PW:0001361
Synonyms: ATM signaling pathway
Parent terms: is a serine/threonine-specific kinase mediated signaling pathway; part of DNA damage response pathway
Evidence codes: ISO sequence orthology

Genes annotated directly (39):
- Kat5 (lysine acetyltransferase 5): ISO PMID:21533982
- H2ax (H2A.X variant histone): ISO PMID:21533982
- Rnf8 (ring finger protein 8): ISO PMID:21533982
- Eya3 (EYA transcriptional coactivator and phosphatase 3): ISO PMID:24002223
- Tp53bp1 (tumor protein p53 binding protein 1): ISO PMID:24326623
- Ppp4c (protein phosphatase 4 catalytic subunit): ISO PMID:24002223
- Ppp2ca (protein phosphatase 2 catalytic subunit alpha): ISO PMID:21533982
- Mre11 (MRE11 double strand break repair nuclease): ISO PMID:21533982
- LOC101704656 (ubiquitin carboxyl-terminal hydrolase 44): ISO PMID:24002223
- Pwwp3a (PWWP domain containing 3A, DNA repair factor): ISO PMID:24326623
- Baz1b (bromodomain adjacent to zinc finger domain 1B): ISO PMID:24002223
- Ppp6c (protein phosphatase 6 catalytic subunit): ISO PMID:24002223
- Ppp5c (protein phosphatase 5 catalytic subunit): ISO PMID:21533982
- Brcc3 (BRCA1/BRCA2-containing complex subunit 3): ISO PMID:24002223
- Usp16 (ubiquitin specific peptidase 16): ISO PMID:24002223
- Brca1 (BRCA1 DNA repair associated): ISO PMID:24326623
- Rbbp8 (RB binding protein 8, endonuclease): ISO PMID:24326623
- Psmd14 (proteasome 26S subunit, non-ATPase 14): ISO PMID:24002223
- Rnf20 (ring finger protein 20): ISO PMID:23532176
- Rad50 (RAD50 double strand break repair protein): ISO PMID:21533982
- Ube2n (ubiquitin conjugating enzyme E2 N): ISO PMID:21533982
- Pias1 (protein inhibitor of activated STAT 1): ISO PMID:24002223
- Rnf4 (ring finger protein 4): ISO PMID:24002223
- Atm (ATM serine/threonine kinase): ISO PMID:21533982
- Pias4 (protein inhibitor of activated STAT 4): ISO PMID:24002223
- Mdc1 (mediator of DNA damage checkpoint 1): ISO PMID:21533982
- Vcp (valosin containing protein): ISO PMID:24002223
- Otub1 (OTU deubiquitinase, ubiquitin aldehyde binding 1): ISO PMID:24002223
- L3mbtl1 (L3MBTL histone methyl-lysine binding protein 1): ISO PMID:24002223
- Eya1 (EYA transcriptional coactivator and phosphatase 1): ISO PMID:24002223
- Kdm4a (lysine demethylase 4A): ISO PMID:24002223
- Rnf168 (ring finger protein 168): ISO PMID:21533982
- Ubr5 (ubiquitin protein ligase E3 component n-recognin 5): ISO PMID:24002223
- Trip12 (thyroid hormone receptor interactor 12): ISO PMID:24002223
- Rif1 (replication timing regulatory factor 1): ISO PMID:24326623
- Usp3 (ubiquitin specific peptidase 3): ISO PMID:24002223
- Ppm1d (protein phosphatase, Mg2+/Mn2+ dependent 1D): ISO PMID:21533982
- Rnf40 (ring finger protein 40): ISO PMID:23532176
- Nbn (nibrin): ISO PMID:21533982
